EMBL GEMs Pseudophaeobacter leonis 306: Citric Acid Cycle
Organism: Pseudophaeobacter leonis 306
7 reactions and 5 genes.
The model file names no subsystems; reactions are grouped by the subsystem or pathway that their identifiers have in BiGG, VMH, KEGG or MetaCyc, so a group may be only a fragment of its pathway.

reaction | equation | compartment | EC | gene rule | PMID
AKGDb: Oxoglutarate dehydrogenase (dihydrolipoamide S-succinyltransferase) | CoA + S Succinyldihydrolipoamide -> Succinyl-CoA + Dihydrolipoamide | cytosol | 2.3.1.61 | - | -
SUCOAS: Succinyl-CoA synthetase (ADP-forming) | ATP + CoA + Succinate <-> ADP + Phosphate + Succinyl-CoA | cytosol | 6.2.1.5 | WP_083096117.1 and WP_083096121.1 | -
FUM: Fumarase | Fumarate + H2O <-> L-Malate | cytosol | 4.2.1.2 | WP_083097130.1 | -
MDH: Malate dehydrogenase | L-Malate + NAD+ <-> H+ + NADH + Oxaloacetate | cytosol | 1.1.1.37 | - | -
CS: Citrate synthase | Acetyl-CoA + H2O + Oxaloacetate -> Citrate + CoA + H+ | cytosol | 2.3.3.3 | WP_083100998.1 | -
ACITL: ATP-Citrate lyase | ATP + Citrate + CoA -> Acetyl-CoA + ADP + Oxaloacetate + Phosphate | cytosol | 4.1.3.6 | - | -
SUCD1: Succinate dehydrogenase | FADH2 + Fumarate -> FAD + Succinate | cytosol | 1.3.5.1 | WP_083101157.1 | -

Genes: WP_083100998.1, WP_083097130.1, WP_083101157.1, WP_083096117.1, WP_083096121.1